Transport reactions in Macaca mulatta (part 17 of 18)
Subsystem of 9544 (GEMsforTrophicLevels), a genome-scale metabolic model of Macaca mulatta. It holds 4028 reactions and 582 genes.

- guanosine [extracellular] + 2 Na+ [extracellular] → guanosine [cytosol] + 2 Na+ [cytosol]. HMR_6360, encoded by SLC28A3. PMID 12856181.
- deoxyadenosine [extracellular] + Na+ [extracellular] → deoxyadenosine [cytosol] + Na+ [cytosol]. HMR_5039, encoded by SLC28A1. PMID 12856181, 10772724.
- deoxyadenosine [cytosol] ⇌ deoxyadenosine [extracellular]. HMR_6367, encoded by SLC29A2. PMID 12838422, 12006583, 14747464, 16595656, 17187757, 17279066, 7479738.
- deoxyadenosine [extracellular] + 2 Na+ [extracellular] → deoxyadenosine [cytosol] + 2 Na+ [cytosol]. HMR 6363, encoded by SLC28A3. PMID 12856181.
- deoxycytidine [extracellular] + Na+ [extracellular] → deoxycytidine [cytosol] + Na+ [cytosol]. HMR_5040, encoded by SLC28A1. PMID 12856181, 10772724.
- deoxycytidine [cytosol] ⇌ deoxycytidine [extracellular]. HMR_6368, encoded by SLC29A2. PMID 12838422, 12006583, 14747464, 16595656, 17187757, 17279066, 7479738.
- deoxycytidine [extracellular] + 2 Na+ [extracellular] → deoxycytidine [cytosol] + 2 Na+ [cytosol]. HMR 6364, encoded by SLC28A3. PMID 12856181.
- deoxycytidine [cytosol] ⇌ deoxycytidine [mitochondria]. HMR_8475, encoded by SLC29A2. PMID 12838422, 12006583, 14747464, 16595656, 17187757, 17279066, 7479738.
- deoxycytidine [cytosol] ⇌ deoxycytidine [nucleus]. HMR 8476, encoded by SLC29A2. PMID 12838422, 12006583, 14747464, 16595656, 17187757, 17279066, 7479738.
- deoxyguanosine [extracellular] + Na+ [extracellular] → deoxyguanosine [cytosol] + Na+ [cytosol]. HMR_5041, encoded by SLC28A2. PMID 12856181, 10772724.
- deoxyguanosine [cytosol] ⇌ deoxyguanosine [extracellular]. HMR_6366, encoded by SLC29A2. PMID 12838422, 12006583, 14747464, 16595656, 17187757, 17279066, 7479738.
- deoxyguanosine [extracellular] + 2 Na+ [extracellular] → deoxyguanosine [cytosol] + 2 Na+ [cytosol]. HMR 6359, encoded by SLC28A3. PMID 12856181.
- deoxyguanosine [cytosol] → deoxyguanosine [mitochondria]. HMR_4997, encoded by SLC29A2. PMID 12006583, 16595656, 17187757, 3566277.
- Fe2+ [extracellular] + H+ [extracellular] → Fe2+ [cytosol] + H+ [cytosol]. HMR_5987, encoded by SLC40A1 or SLC11A1 or SLC11A2. PMID 14530970.
- Fe2+ [cytosol] → Fe2+ [extracellular]. HMR_9197, encoded by SLC40A1.
- Fe2+ [cytosol] → Fe2+ [mitochondria]. HMR_5420, encoded by SLC25A28 or SLC25A37.
- Fe2+ [cytosol] + H+ [inner mitochondria] → Fe2+ [mitochondria] + H+ [mitochondria]. Transport of Iron (Fe2+), Mitochondrial, no gene assigned. PMID 10383398, 12755454.
- H+ [extracellular] + zinc [extracellular] → H+ [cytosol] + zinc [cytosol]. HMR_5989, encoded by SLC39A4 or SLC39A1 or SLC39A10 or SLC39A5 or SLC39A8 or SLC39A14 or SLC39A6 or SLC11A2 or SLC7A6 or ENSMMUG00000040263 or SLC39A2. PMID 14530970.
- zinc [cytosol] → zinc [extracellular]. HMR_6370, encoded by SLC30A1. PMID 12748859.
- zinc [cytosol] → zinc [Golgi apparatus]. HMR_9199, encoded by SLC30A7 or SLC30A6.
- zinc [cytosol] ⇌ zinc [endoplasmic reticulum]. HMR_9200, encoded by SLC39A7.
- H+ [extracellular] + thiamin [extracellular] → H+ [cytosol] + thiamin [cytosol]. HMR_6059, encoded by SLC19A2 or SLC19A3. PMID 14770311.
- thiamin [cytosol] + H+ [inner mitochondria] → H+ [mitochondria] + thiamin [mitochondria]. Thiamine Transport in via Proton Symport, Mitochondrial (EC 2.3.1.21), no gene assigned. PMID 12014993.
- ATP [cytosol] + H2O [cytosol] + thiamin [cytosol] → ADP [cytosol] + H+ [cytosol] + Pi [cytosol] + thiamin [extracellular]. Transport of Thiamine, no gene assigned. PMID 10964259, 8254515.
- thiamin [extracellular] ⇌ thiamin [cytosol]. Thiamine Transprot (Passive - Red Blood Cell), no gene assigned. PMID 21749716.
- H+ [cytosol] + thiamin [extracellular] ⇌ H+ [extracellular] + thiamin [cytosol]. Thiamine Transport in via Proton Antiport, encoded by SLC19A2 or SLC19A3.
- noradrenaline [cytosol] ⇌ noradrenaline [extracellular]. HMR_6241, encoded by SLC22A2 or SLC22A3 or SLC29A4 or SLC22A1. PMID 12883891.
- 2 Na+ [extracellular] + noradrenaline [extracellular] → 2 Na+ [cytosol] + noradrenaline [cytosol]. HMR_6242, encoded by SLC6A3 or SLC6A2.
- 2 ATP [cytosol] + 2 H2O [cytosol] + 3 noradrenaline [cytosol] → 2 ADP [cytosol] + 2 H+ [cytosol] + 3 noradrenaline [extracellular] + 2 Pi [cytosol]. HMR_7637, encoded by SLC18A2 or SLC18A1.
- Na+ [extracellular] + noradrenaline [extracellular] → Na+ [cytosol] + noradrenaline [cytosol]. HMR 9615, encoded by SLC6A3 or SLC6A2.
- ATP [cytosol] + H2O [cytosol] + noradrenaline [cytosol] → ADP [cytosol] + H+ [cytosol] + noradrenaline [extracellular] + Pi [cytosol]. Secretion of Noradrenaline  via Secretory Vesicle (ATP Driven) (EC 2.7.7.18), encoded by SLC18A2 or SLC18A1. PMID 12827358, 15383652.
- serotonin [cytosol] ⇌ serotonin [extracellular]. HMR_6243, encoded by SLC22A2 or SLC22A3 or SLC29A4 or SLC22A1. PMID 12883891.
- 2 K+ [cytosol] + 2 Na+ [extracellular] + serotonin [extracellular] → 2 K+ [extracellular] + 2 Na+ [cytosol] + serotonin [cytosol]. HMR_6244, encoded by SLC6A4.
- H+ [extracellular] + serotonin [extracellular] ⇌ H+ [cytosol] + serotonin [cytosol]. Serotonin Transport by Ent4, encoded by SLC29A4.
- Na+ [extracellular] + serotonin [extracellular] → Na+ [cytosol] + serotonin [cytosol]. HMR 9612, no gene assigned.
- LTD4 [cytosol] ⇌ LTD4 [extracellular]. HMR_6251, no gene assigned. PMID 12883891, 12856180, 11023036, 1554704, 18021224, 4553030, 793184, 8725559, 8781017, 12739169.
- reverse triiodthyronine [cytosol] ⇌ reverse triiodthyronine [extracellular]. HMR_6257, encoded by SLCO1C1 or SLCO4A1. PMID 12883891, 12856180, 11023036, 1554704, 18021224, 4553030, 793184, 8725559, 8781017, 12739169.
- deoxyinosine [extracellular] + Na+ [extracellular] → deoxyinosine [cytosol] + Na+ [cytosol]. HMR_6354, encoded by SLC28A2 or SLC28A3. PMID 12856181, 10772724.
- deoxyinosine [cytosol] → deoxyinosine [extracellular]. HMR_6369, encoded by SLC29A2. PMID 12838422, 12006583, 14747464, 16595656, 17187757, 17279066, 7479738.
- deoxyinosine [extracellular] + 2 Na+ [extracellular] → deoxyinosine [cytosol] + 2 Na+ [cytosol]. HMR 6365, encoded by SLC28A3. PMID 12856181.
- ATP [cytosol] + H2O [cytosol] + sulfotaurolithocholate [cytosol] → ADP [cytosol] + H+ [cytosol] + Pi [cytosol] + sulfotaurolithocholate [extracellular]. HMR_6392, encoded by ABCC1. PMID 17404808.
- Na+ [extracellular] + sulfotaurolithocholate [extracellular] → Na+ [cytosol] + sulfotaurolithocholate [cytosol]. HMR 9621, encoded by SLC10A6.
- nitrite [cytosol] ⇌ nitrite [extracellular]. HMR_6991, no gene assigned.
- H+ [extracellular] + nitrite [extracellular] ⇌ H+ [cytosol] + nitrite [cytosol]. Nitrite Dioxide Transport, Assumed Diffusion, no gene assigned.
- 2 ATP [cytosol] + 2 H2O [cytosol] + 3 histamine [cytosol] → 2 ADP [cytosol] + 2 H+ [cytosol] + 3 histamine [extracellular] + 2 Pi [cytosol]. HMR_7633, encoded by SLC18A2 or SLC18A1.
- D-aspartate [extracellular] + H+ [extracellular] + K+ [cytosol] + 3 Na+ [extracellular] → D-aspartate [cytosol] + H+ [cytosol] + K+ [extracellular] + 3 Na+ [cytosol]. HMR_7639, encoded by SLC1A1 or SLC1A6 or SLC1A2 or SLC1A3 or SLC1A7.
- D-aspartate [cytosol] ⇌ D-aspartate [peroxisome]. HMR_7640, no gene assigned.
- D-aspartate [cytosol] ⇌ D-aspartate [extracellular]. D-Aspartate Transport, Extracellular, no gene assigned.
- biotin [extracellular] + H+ [extracellular] → biotin [cytosol] + H+ [cytosol]. HMR_7666, encoded by SLC16A1.
- biotin [cytosol] ⇌ biotin [nucleus]. HMR_7665, no gene assigned.
- biotin [cytosol] + H+ [cytosol] ⇌ H+ [mitochondria] + biotin [mitochondria]. Biotin Reversible Transport via Proton Symport, Mitochondria (EC 3.5.1.12), encoded by SLC16A1. PMID 12949353, 15121743, 16011464.
- biotin [cytosol] → biotin [extracellular]. Release of Biotin Across the Basolatral Membrane, no gene assigned. PMID 1953660, 21749321.
- ATP [cytosol] + biotin [extracellular] + H2O [cytosol] + 2 Na+ [extracellular] → ADP [cytosol] + biotin [cytosol] + H+ [cytosol] + 2 Na+ [cytosol] + Pi [cytosol]. HMR_7667, encoded by SLC5A6.
- biotin [extracellular] + 2 Na+ [extracellular] → biotin [cytosol] + 2 Na+ [cytosol]. HMR 9609, encoded by SLC5A6.
- ATP [cytosol] + biotin [extracellular] + H2O [cytosol] + Na+ [extracellular] → ADP [cytosol] + biotin [cytosol] + H+ [cytosol] + Na+ [cytosol] + Pi [cytosol]. Biotin Transport via Sodium Symport, encoded by SLC5A6. PMID 10329687, 10334869, 12646417, 15561972, 9516450.
- biotin [extracellular] + H+ [cytosol] → biotin [cytosol] + H+ [extracellular]. Biotin Uptake (Antiport), encoded by SLC19A3. PMID 14770311, 15623830.
- vitamin D3 [cytosol] → vitamin D3 [extracellular]. HMR_8015, no gene assigned.
- acetone [extracellular] + H+ [extracellular] → acetone [cytosol] + H+ [cytosol]. HMR_8364, encoded by SLC16A1 or SLC16A3 or SLC16A7.
- acetone [cytosol] + H+ [inner mitochondria] → acetone [mitochondria] + H+ [mitochondria]. HMR_8365, encoded by SLC16A1.
- acetone [mitochondria] → acetone [extracellular]. Free Diffusion, no gene assigned. PMID 4358819.
- 2 ATP [cytosol] + 2 H2O [cytosol] + 3 L-metanephrine [cytosol] → 2 ADP [cytosol] + 2 H+ [cytosol] + 3 L-metanephrine [extracellular] + 2 Pi [cytosol]. HMR_8922, no gene assigned.
- L-metanephrine [extracellular] ⇌ L-metanephrine [cytosol]. Transport of Metanephrine, no gene assigned. PMID 24870542.
- ATP [cytosol] + H2O [cytosol] + L-metanephrine [cytosol] → ADP [cytosol] + H+ [cytosol] + L-metanephrine [extracellular] + Pi [cytosol]. Metanephrine Secretion via Secretory Vesicle (ATP Driven) (EC 1.1.1.37), no gene assigned.
- ATP [cytosol] + H2O [cytosol] + phylloquinone [extracellular] → ADP [cytosol] + H+ [cytosol] + phylloquinone [cytosol] + Pi [cytosol]. HMR_8923, no gene assigned.
- phylloquinone [cytosol] → phylloquinone [extracellular]. Transport of Vitamin K into Lymph, no gene assigned. PMID 18841274.
- D-proline [extracellular] + H+ [extracellular] → D-proline [cytosol] + H+ [cytosol]. HMR_8929, encoded by SLC36A1.
- D-proline [cytosol] + H+ [cytosol] ⇌ D-proline [lysosome] + H+ [lysosome]. HMR_8928, encoded by SLC36A1.
- D-proline [cytosol] ⇌ D-proline [extracellular]. D-Proline Transport, Extracellular, no gene assigned.
- etiocholanolone [cytosol] ⇌ etiocholanolone [extracellular]. HMR 9178, no gene assigned.
- D-ornithine [cytosol] ⇌ D-ornithine [extracellular]. HMR 9180, no gene assigned.
- D-ornithine [cytosol] + H+ [extracellular] ⇌ D-ornithine [extracellular] + H+ [cytosol]. Transport of Ornithine, Extracellular Space, no gene assigned. PMID 12807890.
- creatinine [cytosol] ⇌ creatinine [extracellular]. HMR_9195, encoded by SLC22A2.
- creatinine [extracellular] + H+ [extracellular] → creatinine [cytosol] + H+ [cytosol]. HMR 9619, encoded by SLC47A1 or SLC47A2.
- vitamin D3 [cytosol] + H+ [inner mitochondria] → H+ [mitochondria] + vitamin D3 [mitochondria]. HMR_2116, encoded by FOSL1.
- vitamin D3 [mitochondria] → vitamin D3 [cytosol]. Vitamin D3 Transport from Mitochondria, no gene assigned.
- vitamin D3 [cytosol] → vitamin D3 [mitochondria]. Vitamin D3 Transport in Mitochondria, no gene assigned.
- calcitriol [cytosol] ⇌ calcitriol [mitochondria]. HMR 2127, no gene assigned.
- calcitriol + H+ + NADPH + O2 → calcitetrol + H2O + NADP+ in the mitochondria. HMR_2141 (EC 1.14.13.126), encoded by CYP24A1.
- 5-aminolevulinate [cytosol] ⇌ 5-aminolevulinate [mitochondria]. HMR_4743, no gene assigned.
- ATP [mitochondria] + dADP [cytosol] → ATP [cytosol] + dADP [mitochondria]. HMR_6332, encoded by SLC25A19. PMID 14598172.
- dADP [mitochondria] + dCDP [cytosol] ⇌ dADP [cytosol] + dCDP [mitochondria]. HMR_7804, encoded by SLC25A19.
- ADP [mitochondria] + dADP [cytosol] → ADP [cytosol] + dADP [mitochondria]. HMR_6335, encoded by SLC25A19. PMID 14598172.
- dADP [mitochondria] + dGDP [cytosol] ⇌ dADP [cytosol] + dGDP [mitochondria]. HMR_7806, encoded by SLC25A19.
- dADP [cytosol] + dUDP [mitochondria] ⇌ dADP [mitochondria] + dUDP [cytosol]. HMR_7812, encoded by SLC25A19.
- dADP [cytosol] + dTDP [mitochondria] ⇌ dADP [mitochondria] + dTDP [cytosol]. HMR_7820, encoded by SLC25A19.
- dADP [mitochondria] + dUTP [cytosol] → dADP [cytosol] + dUTP [mitochondria]. HMR_7831, encoded by SLC25A19.
- dADP [mitochondria] + dTTP [cytosol] → dADP [cytosol] + dTTP [mitochondria]. HMR_7838, encoded by SLC25A19.
- dADP [mitochondria] + dCTP [cytosol] → dADP [cytosol] + dCTP [mitochondria]. HMR_7844, encoded by SLC25A19.
- dADP [mitochondria] + dGTP [cytosol] → dADP [cytosol] + dGTP [mitochondria]. HMR_7847, encoded by SLC25A19.
- dADP [mitochondria] + dATP [cytosol] → dADP [cytosol] + dATP [mitochondria]. HMR_7854, encoded by SLC25A19.
- dTDP [cytosol] + dUDP [mitochondria] ⇌ dTDP [mitochondria] + dUDP [cytosol]. HMR_7808, encoded by SLC25A19.
- dGDP [cytosol] + dTDP [mitochondria] ⇌ dGDP [mitochondria] + dTDP [cytosol]. HMR_7818, encoded by SLC25A19.
- dGDP [cytosol] + dUDP [mitochondria] ⇌ dGDP [mitochondria] + dUDP [cytosol]. HMR_7810, encoded by SLC25A19.
- dCDP [mitochondria] + dGDP [cytosol] ⇌ dCDP [cytosol] + dGDP [mitochondria]. HMR_7824, encoded by SLC25A19.
- dCDP [cytosol] + dUDP [mitochondria] ⇌ dCDP [mitochondria] + dUDP [cytosol]. HMR_7814, encoded by SLC25A19.
- dCDP [cytosol] + dTDP [mitochondria] ⇌ dCDP [mitochondria] + dTDP [cytosol]. HMR_7822, encoded by SLC25A19.
- dATP [cytosol] + dCDP [mitochondria] → dATP [mitochondria] + dCDP [cytosol]. HMR_7830, encoded by SLC25A19.
- ADP [mitochondria] + dCDP [cytosol] → ADP [cytosol] + dCDP [mitochondria]. HMR_7825, encoded by SLC25A19.
- dCDP [mitochondria] + dUTP [cytosol] → dCDP [cytosol] + dUTP [mitochondria]. HMR_7832, encoded by SLC25A19.
- ATP [mitochondria] + dCDP [cytosol] → ATP [cytosol] + dCDP [mitochondria]. HMR_7826, encoded by SLC25A19.
- dCDP [mitochondria] + dTTP [cytosol] → dCDP [cytosol] + dTTP [mitochondria]. HMR_7840, encoded by SLC25A19.
- dCDP [mitochondria] + dCTP [cytosol] → dCDP [cytosol] + dCTP [mitochondria]. HMR_7841, encoded by SLC25A19.
- dCDP [mitochondria] + dGTP [cytosol] → dCDP [cytosol] + dGTP [mitochondria]. HMR_7852, encoded by SLC25A19.
- ATP [mitochondria] + dTDP [cytosol] → ATP [cytosol] + dTDP [mitochondria]. HMR_7815, encoded by SLC25A19.
- dTDP [mitochondria] + dUTP [cytosol] → dTDP [cytosol] + dUTP [mitochondria]. HMR_7827, encoded by SLC25A19.
- ADP [mitochondria] + dTDP [cytosol] → ADP [cytosol] + dTDP [mitochondria]. HMR_7816, encoded by SLC25A19.
- dTDP [mitochondria] + dTTP [cytosol] → dTDP [cytosol] + dTTP [mitochondria]. HMR_7836, encoded by SLC25A19.
- dTDP [cytosol] ⇌ dTDP [nucleus]. HMR_7856, no gene assigned.
- dATP [cytosol] + dTDP [mitochondria] → dATP [mitochondria] + dTDP [cytosol]. HMR_7848, encoded by SLC25A19.
- dGTP [cytosol] + dTDP [mitochondria] → dGTP [mitochondria] + dTDP [cytosol]. HMR_7850, encoded by SLC25A19.
- ATP [mitochondria] + dUDP [cytosol] → ATP [cytosol] + dUDP [mitochondria]. HMR_6334, encoded by SLC25A19. PMID 14598172.
- dUDP [mitochondria] + dUTP [cytosol] → dUDP [cytosol] + dUTP [mitochondria]. HMR_7828, encoded by SLC25A19.
- ADP [mitochondria] + dUDP [cytosol] → ADP [cytosol] + dUDP [mitochondria]. HMR_6337, encoded by SLC25A19. PMID 14598172.
- dTTP [cytosol] + dUDP [mitochondria] → dTTP [mitochondria] + dUDP [cytosol]. HMR_7835, encoded by SLC25A19.
- dUDP [cytosol] ⇌ dUDP [nucleus]. HMR_7858, no gene assigned.
- dATP [cytosol] + dUDP [mitochondria] → dATP [mitochondria] + dUDP [cytosol]. HMR_7839, encoded by SLC25A19.
- dCTP [cytosol] + dUDP [mitochondria] → dCTP [mitochondria] + dUDP [cytosol]. HMR_7842, encoded by SLC25A19.
- dGTP [cytosol] + dUDP [mitochondria] → dGTP [mitochondria] + dUDP [cytosol]. HMR_7849, encoded by SLC25A19.
- dGDP [mitochondria] + dUTP [cytosol] → dGDP [cytosol] + dUTP [mitochondria]. HMR_7829, encoded by SLC25A19.
- ATP [mitochondria] + dGDP [cytosol] → ATP [cytosol] + dGDP [mitochondria]. HMR_6333, encoded by SLC25A19. PMID 14598172.
- dGDP [mitochondria] + dTTP [cytosol] → dGDP [cytosol] + dTTP [mitochondria]. HMR_7837, encoded by SLC25A19.
- ADP [mitochondria] + dGDP [cytosol] → ADP [cytosol] + dGDP [mitochondria]. HMR_6336, encoded by SLC25A19. PMID 14598172.
- dCTP [cytosol] + dGDP [mitochondria] → dCTP [mitochondria] + dGDP [cytosol]. HMR_7843, encoded by SLC25A19.
- dGDP [mitochondria] + dGTP [cytosol] → dGDP [cytosol] + dGTP [mitochondria]. HMR_7851, encoded by SLC25A19.
- dATP [cytosol] + dGDP [mitochondria] → dATP [mitochondria] + dGDP [cytosol]. HMR_7853, encoded by SLC25A19.
- leukotriene B4 [cytosol] ⇌ leukotriene B4 [peroxisome]. HMR 1104, no gene assigned.
- D-ornithine [cytosol] ⇌ D-ornithine [peroxisome]. HMR 9179, no gene assigned.
- D-ornithine [peroxisome] + H+ [cytosol] ⇌ D-ornithine [cytosol] + H+ [peroxisome]. Transport of Ornithine, Peroxisomal, no gene assigned. PMID 12807890.
- leukotriene A4 [cytosol] ⇌ leukotriene A4 [nucleus]. HMR_1094, no gene assigned.
- N-acetylneuraminate [cytosol] ⇌ N-acetylneuraminate [nucleus]. HMR_5424, no gene assigned.
- PI pool [cytosol] ⇌ PI pool [nucleus]. HMR_8828, no gene assigned.
- GMP [cytosol] ⇌ GMP [nucleus]. HMR_8894, no gene assigned.
- H+ [cytosol] + N-acetylneuraminate [cytosol] ⇌ H+ [lysosome] + N-acetylneuraminate [lysosome]. HMR_7196, encoded by SLC17A5.
- GMP [cytosol] ⇌ GMP [lysosome]. HMR 7727, no gene assigned.
- PI pool [cytosol] ⇌ PI pool [Golgi apparatus]. HMR_6577, no gene assigned.
- GMP [cytosol] ⇌ GMP [Golgi apparatus]. HMR_7331, no gene assigned.
- GDP-L-fucose [cytosol] + GMP [Golgi apparatus] ⇌ GDP-L-fucose [Golgi apparatus] + GMP [cytosol]. HMR_7733, encoded by SLC35C1.
- 7alpha-hydroxycholest-4-en-3-one [cytosol] ⇌ 7alpha-hydroxycholest-4-en-3-one [endoplasmic reticulum]. HMR_1672, no gene assigned. PMID 12543708.
- 7alpha-hydroxycholest-4-en-3-one [endoplasmic reticulum] + ATP [endoplasmic reticulum] + H2O [endoplasmic reticulum] → 7alpha-hydroxycholest-4-en-3-one [cytosol] + ADP [endoplasmic reticulum] + H+ [endoplasmic reticulum] + Pi [endoplasmic reticulum]. Active Transport, no gene assigned. PMID 12543708.
- 7alpha-hydroxycholest-4-en-3-one [cytosol] + ATP [cytosol] + H2O [cytosol] → ADP [cytosol] + H+ [cytosol] + Pi [cytosol] + 7alpha-hydroxycholest-4-en-3-one [extracellular]. Transport of 7Alpha-Hydroxycholest-4-En-3-One, Active Transport, encoded by ABCC3 or ABCC11 or ABCB11. PMID 19498215.
- 7alpha-hydroxycholest-4-en-3-one [cytosol] + Na+ [cytosol] ⇌ Na+ [extracellular] + 7alpha-hydroxycholest-4-en-3-one [extracellular]. Transport of 7Alpha-Hydroxycholest-4-En-3-One, Sodium Symport, encoded by SLC10A1. PMID 19498215.
- apoB100 [cytosol] → apoB100 [endoplasmic reticulum]. HMR_5203, no gene assigned. PMID 12006608.
- apoC1 [cytosol] → apoC1 [endoplasmic reticulum]. HMR_5207, no gene assigned. PMID 12006608.
- apoC2 [cytosol] → apoC2 [endoplasmic reticulum]. HMR_5209, no gene assigned. PMID 12006608.
- apoC3 [cytosol] → apoC3 [endoplasmic reticulum]. HMR_5210, no gene assigned. PMID 12006608.
- apoE [cytosol] → apoE [endoplasmic reticulum]. HMR_5211, no gene assigned. PMID 12006608.
- LTD4 [cytosol] ⇌ LTD4 [endoplasmic reticulum]. HMR_8553, no gene assigned.
- leukotriene A4 [cytosol] ⇌ leukotriene A4 [endoplasmic reticulum]. HMR_8914, no gene assigned.
- leukotriene B4 [cytosol] ⇌ leukotriene B4 [endoplasmic reticulum]. HMR_8915, no gene assigned.
- etiocholanolone [cytosol] ⇌ etiocholanolone [endoplasmic reticulum]. HMR 9177, no gene assigned.
- ATP [cytosol] + etiocholanolone [endoplasmic reticulum] + H2O [cytosol] → ADP [cytosol] + etiocholanolone [cytosol] + H+ [cytosol] + Pi [cytosol]. Transport of 3Alpha-Hydroxy-5Beta-Androstan-17-One, Endoplasmatic Reticulum, no gene assigned. PMID 15290871.
- ATP [cytosol] + H2O [cytosol] + histamine [cytosol] → ADP [cytosol] + H+ [cytosol] + histamine [extracellular] + Pi [cytosol]. Histamine Secretion via Secretory Vesicle (ATP Driven) (EC 2.7.1.1), encoded by SLC18A2 or SLC18A1. PMID 12827358, 15383652.
- Pristanoyl Coenzyme A [peroxisome] ⇌ Pristanoyl Coenzyme A [cytosol]. Transport of Pristanoyl Coenzyme A, Peroxisomal, no gene assigned.
- ATP [cytosol] + H2O [cytosol] + Pristanoyl Coenzyme A [cytosol] → ADP [cytosol] + H+ [cytosol] + Pi [cytosol] + Pristanoyl Coenzyme A [peroxisome]. Transport of Pristanoylcoa from Cytosol to Peroxisomes., encoded by ABCD3. PMID 11356164.
- PS-LD pool [cytosol] ⇌ PS-LD pool [Golgi apparatus]. Phosphatidylserine Scramblase, no gene assigned. PMID 10856717.
- ATP [cytosol] + H2O [cytosol] + PS-LD pool [extracellular] → ADP [cytosol] + H+ [cytosol] + Pi [cytosol] + PS-LD pool [cytosol]. Phosphatidylserine Flippase, encoded by ATP8A1 or ATP10A. PMID 10198212, 10856717, 11353404.
- ATP [cytosol] + H2O [cytosol] + PS-LD pool [cytosol] → ADP [cytosol] + H+ [cytosol] + Pi [cytosol] + PS-LD pool [mitochondria]. Phosphatidylserine Flippase, encoded by ATP8A1 or ATP10A. PMID 10198212, 10856717, 11353404.
- PS-LD pool [extracellular] ⇌ PS-LD pool [cytosol]. Transport of Phosphatidylserine (EC 2.7.8.8), no gene assigned.
- ATP [cytosol] + H2O [cytosol] + PS-LD pool [cytosol] → ADP [cytosol] + H+ [cytosol] + Pi [cytosol] + PS-LD pool [extracellular]. Phosphatidylserine Transport by ABCa1, encoded by ABCA1.
- cholesterol-ester pool [extracellular] ⇌ cholesterol-ester pool [cytosol]. Cholesterol Ester Transporter, no gene assigned. PMID 12840657.
- cholesterol-ester pool [cytosol] → cholesterol-ester pool [extracellular]. Transport of Cholesterol Ester, no gene assigned.
- cobamide-coenzyme [cytosol] → cobamide-coenzyme [extracellular]. Release of B12 by SIMPle Diffusion, no gene assigned.
- cobamide-coenzyme [extracellular] → cobamide-coenzyme [cytosol]. Transport of Adenosylcobalamin into the Intestine, encoded by CUBN and AMN and CBLIF.
- H+ [extracellular] + Glycylproline [extracellular] → H+ [cytosol] + Glycylproline [cytosol]. Transport of Glycylproline by the Apical Pept1 Amino Acid Transporters, encoded by SLC15A1. PMID 7858848, 14965252, 14977407, 10330047.
- Glycylproline [cytosol] ⇌ Glycylproline [extracellular]. Transport of Glycylproline, no gene assigned. PMID 24870542.
- H+ [extracellular] + Leucylleucine [extracellular] → H+ [cytosol] + Leucylleucine [cytosol]. Transport of Leucylleucine by the Apical Pept1 Amino Acid Transporters, encoded by SLC15A1. PMID 7858848, 14965252, 14977407, 10330047.
- Leucylleucine [cytosol] ⇌ Leucylleucine [extracellular]. Transport of Leucylleucine, Reversible, no gene assigned. PMID 24870542.
- H+ [extracellular] + L-Prolinylglycine [extracellular] → H+ [cytosol] + L-Prolinylglycine [cytosol]. Transport of Prolylglycine by the Apical Pept1 Amino Acid Transporters, encoded by SLC15A1. PMID 7858848, 14965252, 14977407, 10330047.
- L-Prolinylglycine [cytosol] ⇌ L-Prolinylglycine [extracellular]. Transport of Prolylglycine, no gene assigned. PMID 24870542.
- calcitriol [cytosol] → calcitriol [nucleus]. Tanslocation of 1-Alpha, 25-Dihydroxyvitamin D3 to Nucleus, no gene assigned. PMID 16374421.
- ATP [cytosol] + H2O [cytosol] + retinal [extracellular] → ADP [cytosol] + H+ [cytosol] + Pi [cytosol] + retinal [cytosol]. Vitamin Transport by ABCa4, encoded by ABCA4.
- retinal [cytosol] ⇌ retinal [extracellular]. Transport of Retinal, no gene assigned. PMID 24870542.
- Na+ [cytosol] + O-propanoylcarnitine [cytosol] → Na+ [extracellular] + O-propanoylcarnitine [extracellular]. Transport of O-Propanoylcarnitine, encoded by SLC22A5.
- O-propanoylcarnitine [cytosol] ⇌ O-propanoylcarnitine [extracellular]. Transport of O-Propanoylcarnitine, Sodium Symport, no gene assigned.
- O-propanoylcarnitine [extracellular] ⇌ O-propanoylcarnitine [cytosol]. Transport of O-Propanoylcarnitine, no gene assigned.
- (6Z,9Z)-octadecadienoylcarnitine [cytosol] + Na+ [cytosol] → Na+ [extracellular] + (6Z,9Z)-octadecadienoylcarnitine [extracellular]. Transport of 6Z,9Z-Octadecadienoylcarnitine, encoded by SLC22A5.
- (6Z,9Z)-octadecadienoylcarnitine [extracellular] ⇌ (6Z,9Z)-octadecadienoylcarnitine [cytosol]. Transport of 6Z,9Z-Octadecadienoylcarnitine, no gene assigned.
- Na+ [cytosol] + octadecenoylcarnitine(5) [cytosol] → Na+ [extracellular] + octadecenoylcarnitine(5) [extracellular]. Transport of L-Oleoylcarnitine, encoded by SLC22A5.
- octadecenoylcarnitine(5) [extracellular] ⇌ octadecenoylcarnitine(5) [cytosol]. Transport of L-Oleoylcarnitine, no gene assigned.
- Na+ [cytosol] + stearoylcarnitine [cytosol] → Na+ [extracellular] + stearoylcarnitine [extracellular]. Transport of O-Octadecanoyl-R-Carnitine, encoded by SLC22A5.
- stearoylcarnitine [extracellular] ⇌ stearoylcarnitine [cytosol]. Transport of O-Octadecanoyl-R-Carnitine, no gene assigned.
- Na+ [cytosol] + palmitoleoyl-carnitine [cytosol] → Na+ [extracellular] + palmitoleoyl-carnitine [extracellular]. Transport of Palmitoleoyl-Carnitine, encoded by SLC22A5.
- palmitoleoyl-carnitine [extracellular] ⇌ palmitoleoyl-carnitine [cytosol]. Transport of Palmitoleoyl-Carnitine, no gene assigned.
- (9E)-octadecenoylcarnitine [cytosol] + Na+ [cytosol] ⇌ Na+ [extracellular] + (9E)-octadecenoylcarnitine [extracellular]. Transport of Elaidic Carnitine, Sodium Symport (EC 3.1.1.4), no gene assigned.
- (9E)-octadecenoylcarnitine [cytosol] ⇌ (9E)-octadecenoylcarnitine [extracellular]. Transport of Elaidic Carnitine by Diffusion, no gene assigned.
- (9E)-octadecenoylcarnitine [extracellular] ⇌ (9E)-octadecenoylcarnitine [cytosol]. Transport of Elaidic Carnitine, no gene assigned.
- Na+ [cytosol] + tetradecenoylcarnitine(5) [cytosol] ⇌ Na+ [extracellular] + tetradecenoylcarnitine(5) [extracellular]. Transport of Tetradecanoyl Carnitine, Sodium Symport (EC 3.1.1.4), no gene assigned.
- tetradecenoylcarnitine(5) [extracellular] ⇌ tetradecenoylcarnitine(5) [cytosol]. Transport of Tetradecanoyl Carnitine, no gene assigned.
- 12(S)-HPETE [cytosol] + ATP [cytosol] + H2O [cytosol] → 12(S)-HPETE [extracellular] + ADP [cytosol] + H+ [cytosol] + Pi [cytosol]. Transport of 12-Hydroperoxyeicosa-5, 8, 10, 14-Tetraenoate, by FATP (EC 3.1.1.4), no gene assigned. PMID 9831619, 5555776, 23104810.
- 12(S)-HPETE [extracellular] → 12(S)-HPETE [cytosol]. Transport of 12-Hydroperoxyeicosa-5, 8, 10, 14-Tetraenoate, by Diffusion, no gene assigned. PMID 17494091, 17164132, 8593700.
- 15(S)-HPETE [cytosol] + ATP [cytosol] + H2O [cytosol] → ADP [cytosol] + H+ [cytosol] + Pi [cytosol] + 15(S)-HPETE [extracellular]. Transport of 15(S)-HPETE, Active Transport (EC 3.1.1.4), no gene assigned. PMID 23104810.
- 15(S)-HPETE [extracellular] → 15(S)-HPETE [cytosol]. Transport of 15(S)-HPETE, Diffusion, no gene assigned. PMID 17494091, 17164132, 8593700.
- 5-aminolevulinate [cytosol] + 2 H+ [cytosol] ⇌ 2 H+ [extracellular] + 5-aminolevulinate [extracellular]. Transport of 5-Amino-4-Oxopentanoate, Proton Symport (EC 3.1.1.4), no gene assigned. PMID 11752223.
- H+ [extracellular] + 5-aminolevulinate [extracellular] → 5-aminolevulinate [cytosol] + H+ [cytosol]. 5-Aminolevulinate Transport in via Proton Symport, no gene assigned. PMID 21749716.
- 11,12-EET [cytosol] + ATP [cytosol] + H2O [cytosol] → ADP [cytosol] + H+ [cytosol] + Pi [cytosol] + 11,12-EET [extracellular]. Transport of 11, 12-EET, FATP, no gene assigned. PMID 23104810.
- 11,12-EET [extracellular] → 11,12-EET [cytosol]. Transport of 11, 12-EET, Diffusion, no gene assigned. PMID 17494091, 17164132, 8593700.
- 14,15-EET [cytosol] + ATP [cytosol] + H2O [cytosol] → ADP [cytosol] + H+ [cytosol] + Pi [cytosol] + 14,15-EET [extracellular]. Transport of 14, 15-EET, Active Transport, no gene assigned. PMID 9831619, 5555776, 23104810.
- 14,15-EET [extracellular] → 14,15-EET [cytosol]. Transport of 14, 15-EET, Diffusion, no gene assigned. PMID 17494091, 17164132, 8593700.
- 12(S)-HHT [cytosol] + ATP [cytosol] + H2O [cytosol] → ADP [cytosol] + H+ [cytosol] + Pi [cytosol] + 12(S)-HHT [extracellular]. Transport of 12S-HHT, FATP, no gene assigned. PMID 24653705, 9831619, 5555776, 23104810.
- 12(S)-HHT [extracellular] → 12(S)-HHT [cytosol]. Transport of 12S-HHT by Diffusion, no gene assigned. PMID 17494091, 17164132, 8593700.
- 15(S)-HETrE [cytosol] + ATP [cytosol] + H2O [cytosol] → ADP [cytosol] + H+ [cytosol] + Pi [cytosol] + 15(S)-HETrE [extracellular]. Transport of 15-Hydroxy- (8Z, 11Z, 13E)-Eicosatrienoate, Active Transport, no gene assigned. PMID 24653705, 9831619, 5555776, 23104810.
- ATP [cytosol] + H2O [cytosol] + 15(S)-HETrE [extracellular] → 15(S)-HETrE [cytosol] + ADP [cytosol] + H+ [cytosol] + Pi [cytosol]. Transport of 15-Hydroxy- (8Z, 11Z, 13E)-Eicosatrienoate, Active, encoded by SLC27A1 or SLC27A2 or SLC27A4 or SLC27A6 or SLC27A5 or SLC27A3. PMID 16868315, 17901542, 17495600.
- 15(S)-HEPE [cytosol] + ATP [cytosol] + H2O [cytosol] → ADP [cytosol] + H+ [cytosol] + Pi [cytosol] + 15(S)-HEPE [extracellular]. Transport of 15(S)-HEPE, Active Transport, no gene assigned. PMID 24653705, 9831619, 5555776, 23104810.
- 15(S)-HEPE [extracellular] → 15(S)-HEPE [cytosol]. Transport of 15(S)-HEPE, Diffusion, no gene assigned. PMID 17494091, 17164132, 8593700.
- 14,15-DiHETE [cytosol] + ATP [cytosol] + H2O [cytosol] → ADP [cytosol] + H+ [cytosol] + Pi [cytosol] + 14,15-DiHETE [extracellular]. Transport of 14, 15-DIHETE, Active Transport, no gene assigned. PMID 24653705, 9831619, 5555776, 23104810.
- 14,15-DiHETE [extracellular] → 14,15-DiHETE [cytosol]. Transport of 14, 15-DIHETE, Diffusion, no gene assigned. PMID 17494091, 17164132, 8593700.
- P-Cresol Sulfate [cytosol] → P-Cresol Sulfate [extracellular]. Secretion of P-Cresol Sulfate, no gene assigned. PMID 21343587.
- P-Cresol Sulfate [extracellular] → P-Cresol Sulfate [cytosol]. Uptake of P-Cresol Sulfate, no gene assigned. PMID 21343587.
- 3-Hydroxycinnamic Acid [extracellular] → 3-Hydroxycinnamic Acid [cytosol]. 3-Hydroxycinnamic Acid Uptake, no gene assigned. PMID 12904817.
- 3-Hydroxycinnamic Acid [cytosol] → 3-Hydroxycinnamic Acid [extracellular]. 3-Hydroxycinanmic Acid Secretion, no gene assigned. PMID 12904817.
- 3-Hydroxyphenylpropionic Acid (3-Hppa) [extracellular] → 3-Hydroxyphenylpropionic Acid (3-Hppa) [cytosol]. 3-Hydroxyphenylpropionic Acid Uptake, no gene assigned. PMID 12904817, 12663291.
- 3-Hydroxyphenylpropionic Acid (3-Hppa) [cytosol] → 3-Hydroxyphenylpropionic Acid (3-Hppa) [extracellular]. 3-Hydroxyphenylpropionic Acid Secretion, no gene assigned. PMID 12904817, 12663291.
- normetanephrine [extracellular] ⇌ normetanephrine [cytosol]. Transport of L-Normetanephrine, no gene assigned. PMID 24870542.
- 2 ATP [cytosol] + 2 H2O [cytosol] + 3 normetanephrine [cytosol] → 2 ADP [cytosol] + 2 H+ [cytosol] + 2 Pi [cytosol] + 3 normetanephrine [extracellular]. L-Normetanephrine Seceretion via Secretory Vesicle (ATP Driven), no gene assigned. PMID 21749716.
- H+ [extracellular] + N-acetylneuraminate [extracellular] → H+ [cytosol] + N-acetylneuraminate [cytosol]. N-Acetylneuraminate Proton Symport (EC 3.1.4.12), no gene assigned. PMID 21749716.
- N-acetylneuraminate [cytosol] → N-acetylneuraminate [extracellular]. N-Acetylneuraminate Export, no gene assigned. PMID 25901891.
- PI pool [cytosol] → PI pool [extracellular]. Transport of 1-Phosphatidyl-1D-Myo-Inositol, no gene assigned. PMID 8145081.
- PI pool [extracellular] → PI pool [cytosol]. Transport of 1-Phosphatidyl-1D-Myo-Inositol, Vescicular (EC 3.6.3.44, 3.6.3.1), no gene assigned. PMID 10856719.
- 1-Palmitoylglycerophosphoinositol [cytosol] → 1-Palmitoylglycerophosphoinositol [extracellular]. Transport of 1-Palmitoylglycerophosphoinositol, no gene assigned. PMID 8145081.
- 1-Palmitoylglycerophosphoinositol [extracellular] → 1-Palmitoylglycerophosphoinositol [cytosol]. Transport of 1-Palmitoylglycerophosphoinositol, Vescicular, no gene assigned. PMID 10856719.
- 1-Arachidonoylglycerophosphoinositol [cytosol] → 1-Arachidonoylglycerophosphoinositol [extracellular]. Transport of 1-Arachidonoylglycerophosphoinositol, no gene assigned. PMID 8145081.
- 1-Arachidonoylglycerophosphoinositol [extracellular] → 1-Arachidonoylglycerophosphoinositol [cytosol]. Transport of 1-Arachidonoylglycerophosphoinositol, Vescicular, no gene assigned. PMID 10856719.
- 1-Stearoylglycerophosphoinositol [cytosol] → 1-Stearoylglycerophosphoinositol [extracellular]. Transport of 1-Stearoylglycerophosphoinositol, no gene assigned. PMID 8145081.
- 1-Stearoylglycerophosphoinositol [extracellular] → 1-Stearoylglycerophosphoinositol [cytosol]. Transport of 1-Stearoylglycerophosphoinositol, Vescicular, no gene assigned. PMID 10856719.
- ATP [cytosol] + H2O [cytosol] + 1-Docosahexenoylglycerophosphocholine (Delta 4, 7, 10, 13, 16, 19), Sn1-Lpc (22:6) [cytosol] → ADP [cytosol] + H+ [cytosol] + Pi [cytosol] + 1-Docosahexenoylglycerophosphocholine (Delta 4, 7, 10, 13, 16, 19), Sn1-Lpc (22:6) [extracellular]. Transport of 1-Docosahexenoylglycerophosphocholine (Delta 4, 7, 10, 13, 16, 19), Sn1-Lpc (22:6) (EC 3.6.3.44, 3.6.3.1), encoded by ENSMMUG00000010788 or ATP8B1 or ABCA1 or ATP8B2 or ATP10A. PMID 9070263, 11355874, 25947375.
- 1-Docosahexenoylglycerophosphocholine (Delta 4, 7, 10, 13, 16, 19), Sn1-Lpc (22:6) [extracellular] → 1-Docosahexenoylglycerophosphocholine (Delta 4, 7, 10, 13, 16, 19), Sn1-Lpc (22:6) [cytosol]. Transport of 1-Docosahexenoylglycerophosphocholine (Delta 4, 7, 10, 13, 16, 19), Sn1-Lpc (22:6), Vescicular (EC 3.6.3.44, 3.6.3.1), no gene assigned. PMID 10856719.
- ATP [cytosol] + H2O [cytosol] + 2-Linoleoylglycerophosphocholine [cytosol] → ADP [cytosol] + H+ [cytosol] + Pi [cytosol] + 2-Linoleoylglycerophosphocholine [extracellular]. Transport of 2-Linoleoylglycerophosphocholine (EC 3.6.3.44, 3.6.3.1), encoded by ENSMMUG00000010788 or ATP8B1 or ABCA1 or ATP8B2 or ATP10A. PMID 9070263, 11355874, 25947375.
- 2-Linoleoylglycerophosphocholine [extracellular] → 2-Linoleoylglycerophosphocholine [cytosol]. Transport of 2-Linoleoylglycerophosphocholine, Vescicular, no gene assigned. PMID 10856719.
- ATP [cytosol] + H2O [cytosol] + 2-Oleoylglycerophosphocholine [cytosol] → ADP [cytosol] + H+ [cytosol] + Pi [cytosol] + 2-Oleoylglycerophosphocholine [extracellular]. Transport of 2-Oleoylglycerophosphocholine (EC 3.6.3.44, 3.6.3.1), encoded by ENSMMUG00000010788 or ATP8B1 or ABCA1 or ATP8B2 or ATP10A. PMID 9070263, 11355874, 25947375.
- 2-Oleoylglycerophosphocholine [extracellular] → 2-Oleoylglycerophosphocholine [cytosol]. Transport of 2-Oleoylglycerophosphocholine, Vescicular, no gene assigned. PMID 10856719.
- ATP [cytosol] + H2O [cytosol] + 2-Stearoylglycerophosphocholine [cytosol] → ADP [cytosol] + H+ [cytosol] + Pi [cytosol] + 2-Stearoylglycerophosphocholine [extracellular]. Transport of 2-Stearoylglycerophosphocholine (EC 3.6.3.44, 3.6.3.1), encoded by ENSMMUG00000010788 or ATP8B1 or ABCA1 or ATP8B2 or ATP10A. PMID 9070263, 11355874, 25947375.
- 2-Stearoylglycerophosphocholine [extracellular] → 2-Stearoylglycerophosphocholine [cytosol]. Transport of 2-Stearoylglycerophosphocholine, Vescicular, no gene assigned. PMID 10856719.
- ATP [cytosol] + H2O [cytosol] + 1-Arachidonoyl-Glycero-3-Phosphocholine [cytosol] → ADP [cytosol] + H+ [cytosol] + Pi [cytosol] + 1-Arachidonoyl-Glycero-3-Phosphocholine [extracellular]. Transport of 1-Arachidonoyl-Glycero-3-Phosphocholine (EC 3.6.3.44, 3.6.3.1), encoded by ENSMMUG00000010788 or ATP8B1 or ABCA1 or ATP8B2 or ATP10A. PMID 9070263, 11355874, 25947375.
- 1-Arachidonoyl-Glycero-3-Phosphocholine [extracellular] → 1-Arachidonoyl-Glycero-3-Phosphocholine [cytosol]. Transport of 1-Arachidonoyl-Glycero-3-Phosphocholine, Vescicular, no gene assigned. PMID 10856719.
- ATP [cytosol] + H2O [cytosol] + 1-Docosahexaenoylglycerophosphocholine [cytosol] → ADP [cytosol] + H+ [cytosol] + Pi [cytosol] + 1-Docosahexaenoylglycerophosphocholine [extracellular]. Transport of 1-Docosahexaenoylglycerophosphocholine (EC 3.6.3.44, 3.6.3.1), encoded by ENSMMUG00000010788 or ATP8B1 or ABCA1 or ATP8B2 or ATP10A. PMID 9070263, 11355874, 25947375.
- 1-Docosahexaenoylglycerophosphocholine [extracellular] → 1-Docosahexaenoylglycerophosphocholine [cytosol]. Transport of 1-Docosahexaenoylglycerophosphocholine, Vescicular, no gene assigned. PMID 10856719.
- ATP [cytosol] + H2O [cytosol] + 1-Eicosadienoylglycerophosphocholine (Delta 11,14) [cytosol] → ADP [cytosol] + H+ [cytosol] + Pi [cytosol] + 1-Eicosadienoylglycerophosphocholine (Delta 11,14) [extracellular]. Transport of 1-Eicosadienoylglycerophosphocholine (Delta 11, 14) (EC 3.6.3.44, 3.6.3.1), encoded by ENSMMUG00000010788 or ATP8B1 or ABCA1 or ATP8B2 or ATP10A. PMID 9070263, 11355874, 25947375.
- 1-Eicosadienoylglycerophosphocholine (Delta 11,14) [extracellular] → 1-Eicosadienoylglycerophosphocholine (Delta 11,14) [cytosol]. Transport of 1-Eicosadienoylglycerophosphocholine (Delta 11, 14), Vescicular, no gene assigned. PMID 10856719.
- ATP [cytosol] + H2O [cytosol] + 1-Eicosatrienoylglycerophosphocholine (Delta 11, 14, 17) [cytosol] → ADP [cytosol] + H+ [cytosol] + Pi [cytosol] + 1-Eicosatrienoylglycerophosphocholine (Delta 11, 14, 17) [extracellular]. Transport of 1-Eicosatrienoylglycerophosphocholine (Delta 11, 14, 17) (EC 3.6.3.44, 3.6.3.1), encoded by ENSMMUG00000010788 or ATP8B1 or ABCA1 or ATP8B2 or ATP10A. PMID 9070263, 11355874, 25947375.
- 1-Eicosatrienoylglycerophosphocholine (Delta 11, 14, 17) [extracellular] → 1-Eicosatrienoylglycerophosphocholine (Delta 11, 14, 17) [cytosol]. Transport of 1-Eicosatrienoylglycerophosphocholine (Delta 11, 14, 17), Vescicular, no gene assigned. PMID 10856719.
- ATP [cytosol] + H2O [cytosol] + 1-Heptadecanoylglycerophosphocholine [cytosol] → ADP [cytosol] + H+ [cytosol] + Pi [cytosol] + 1-Heptadecanoylglycerophosphocholine [extracellular]. Transport of 1-Heptadecanoylglycerophosphocholine (EC 3.6.3.44, 3.6.3.1), encoded by ENSMMUG00000010788 or ATP8B1 or ABCA1 or ATP8B2 or ATP10A. PMID 9070263, 11355874, 25947375.